A KEGG organism pathway
Organism: Homalodisca vitripennis (glassy-winged sharpshooter) (Eukaryotes > Animals > Insects > other Insecta)
Projected from a reference pathway through KEGG orthologs, so not all of it need apply to this organism.

Interactions and regulation (reference wiring, genes placed by orthology)
Key: -> activation, -| inhibition, => induced expression, =| repressed expression, --- binding, -+- dissociation, ..> indirect effect, -/- lost interaction, ... state change.
Syb/124362644 [VAMP2] -> Syx1A group (Syx1A, 124367915 [STX1A], 124368329 [STX1A], 124367660 [STX1B_2_3])
Ykt6 -> the complex of Vti1b/124363331 [VTI1]/124363788 [VTI1] + 124356165 [STX8]
Bet1 -> the complex of Sec22 + Membrin + 124358091 [STX5]/124371236 [STX5]
Sec22 -> the complex of Sec20 + Use1 + 124366042 [STX18]/124366043 [STX18]

Genes
Syx1A (124367859): syntaxin-1A [K04560]
124367915: syntaxin-like isoform X1 [K04560]
124368329: syntaxin-like [K04560]
124367660: syntaxin-1B-like isoform X1 [K08486]
Syx16 (124368112): syntaxin-16 [K08489]
124358091: syntaxin-5-like [K08490]
124371236: LOW QUALITY PROTEIN: syntaxin-5-like [K08490]
124366042: syntaxin-18-like [K08492]
124366043: syntaxin-18-like [K08492]
124363331: vesicle transport through interaction with t-SNAREs homolog 1A-like [K08493]
124363788: vesicle transport through interaction with t-SNAREs homolog 1A-like [K08493]
Vti1b (124371217): vesicle transport through interaction with t-SNAREs homolog 1B [K08493]
Gos28 (124368836): LOW QUALITY PROTEIN: Golgi SNAP receptor complex member 1 [K08495]
Membrin (124359620): Golgi SNAP receptor complex member 2 [K08496]
Sec20 (124359673): vesicle transport protein SEC20 [K08497]
124358485: syntaxin-6-like [K08498]
124358494: syntaxin-6-like [K08498]
124356165: syntaxin-8 [K08501]
Bet1 (124365925): BET1 homolog [K08504]
Use1 (124354659): vesicle transport protein USE1 isoform X1 [K08507]
Snap29 (124369938): LOW QUALITY PROTEIN: synaptosomal-associated protein 29 [K08509]
124362644: vesicle-associated membrane protein 2 isoform X1 [K13504]
Syb (124362645): synaptobrevin-1 [K13504]
Vamp7 (124363208): vesicle-associated membrane protein 7 [K08515]
Ykt6 (124360698): synaptobrevin homolog YKT6 [K08516]
Sec22 (124360722): vesicle-trafficking protein SEC22b [K08517]

This pathway is SNARE interactions in vesicular transport - Homalodisca vitripennis (glassy-winged sharpshooter).
KEGG pathway hvi04130
Class: Genetic Information Processing > Folding, sorting and degradation
